phenylpropanoid biosynthesis in Chlorella ohadii
Subsystem of Chlorella Ohadii GEM (fayazsoleymani/c_ohadii_GEM), a genome-scale metabolic model of Chlorella ohadii. It holds 6 reactions and 9 genes.

1. caffeoyl-CoA O-methyltransferase;caffeoyl-CoA-O-methyltransferase;caffeoyl-CoA 3-O-methyltransferase;caffeoyl-CoA 3-O methyltransferase, EC 2.1.1.104
   (E)-caffeoyl-CoA + S-adenosyl-L-methionine → S-adenosyl-L-homocysteine + feruloyl-CoA + H+  (cytoplasm)
   Genes: KAI7843197.1
   KEGG R01942

2. sinapyl alcohol dehydrogenase, EC 1.1.1.195
   NADPH + sinapaldehyde + H+ → NADP+ + sinapyl alcohol  (cytoplasm)
   Genes: KAI7844740.1
   KEGG R03918

3. coumaryl alcohol dehydrogenase, EC 1.1.1.195
   4-coumaraldehyde + NADPH + H+ → 4-coumaryl alcohol + NADP+  (cytoplasm)
   Genes: KAI7835473.1 or KAI7844740.1
   KEGG R07437

4. coumaroyl coenzyme A reductase_endoplasmicReticulum, EC 1.2.1.44
   H+ + NADPH + (E)-4-coumaroyl-CoA → NADP+ + CoA + 4-coumaraldehyde  (endoplasmicReticulum)
   Genes: KAI7838215.1 or KAI7843560.1
   KEGG R01615

5. 4-coumarate coenzyme A ligase;4-coumarate:CoA ligase;4-coumarate-CoA ligase;4-coumaroyl-CoA synthetase;4-coumarate--CoA ligase_peroxisome, EC 6.2.1.12
   ATP + CoA + 4-coumarate → AMP + diphosphate + (E)-4-coumaroyl-CoA  (peroxisome)
   Genes: KAI7846029.1 or KAI7840018.1 or KAI7843602.1 or KAI7843215.1
   KEGG R01616

6. feruloyl coenzyme A reductase;cinnamoyl-CoA reductase_endoplasmicReticulum, EC 1.2.1.44
   H+ + NADPH + feruloyl-CoA → NADP+ + CoA + coniferaldehyde  (endoplasmicReticulum)
   Genes: KAI7838215.1 or KAI7843560.1
   KEGG R02193